NAD(+) biosynthesis in Salinimonas iocasae

Class: Cofactor biosynthesis. Proteins placed by automatic annotation (unreviewed entries).

Sub-pathway: iminoaspartate from L-aspartate (oxidase route)
Step 1 of 1: L-aspartate oxidase (EC 1.4.3.16). Genes: nadB (FBQ74_05765, A0A5B7YBZ5)
  L-aspartate + O2 = iminosuccinate + H2O2 [RHEA:25876]

Sub-pathway: quinolinate from L-kynurenine
Step 2 of 3: kynureninase (EC 3.7.1.3). Genes: kynU (FBQ74_09650, A0A5B7YEB9)
  L-kynurenine + H2O = anthranilate + L-alanine + H(+) [RHEA:16813]
  3-hydroxy-L-kynurenine + H2O = 3-hydroxyanthranilate + L-alanine + H(+) [RHEA:25143]

Sub-pathway: quinolinate from iminoaspartate
Step 1 of 1: quinolinate synthase (EC 2.5.1.72). Genes: nadA (FBQ74_11495, A0A5B7YFA4)
  iminosuccinate + dihydroxyacetone phosphate = quinolinate + phosphate + 2 H2O + H(+) [RHEA:25888]

Sub-pathway: nicotinate D-ribonucleotide from quinolinate
Step 1 of 1: nicotinate-nucleotide diphosphorylase (carboxylating) (EC 2.4.2.19). Genes: nadC (FBQ74_04505, A0A5B7YAY6)
  nicotinate beta-D-ribonucleotide + CO2 + diphosphate = quinolinate + 5-phospho-alpha-D-ribose 1-diphosphate + 2 H(+) [RHEA:12733]

Sub-pathway: deamido-NAD(+) from nicotinate D-ribonucleotide
Step 1 of 1: nicotinate-nucleotide adenylyltransferase (EC 2.7.7.18). Genes: nadD (FBQ74_09100, A0A5B7YDX8)
  nicotinate beta-D-ribonucleotide + ATP + H(+) = deamido-NAD(+) + diphosphate [RHEA:22860]

Sub-pathway: NAD(+) from deamido-NAD(+) (ammonia route)
Step 1 of 1: NAD(+) synthase (EC 6.3.1.5). Genes: nadE (FBQ74_05730, A0A5B7YBX1)
  deamido-NAD(+) + NH4(+) + ATP = AMP + diphosphate + NAD(+) + H(+) [RHEA:21188]
